Pyridoxine 5'-phosphate biosynthesis in Oceanicella actignis

Class: Cofactor biosynthesis. Proteins placed by automatic annotation (unreviewed entries).

Sub-pathway: pyridoxine 5'-phosphate from D-erythrose 4-phosphate
Step 4 of 5: 4-hydroxythreonine-4-phosphate dehydrogenase (EC 1.1.1.262). Genes: pdxA (SAMN05216200_101322, A0A1M7RYG7)
  4-(phosphooxy)-L-threonine + NAD(+) = 3-amino-2-oxopropyl phosphate + CO2 + NADH [RHEA:32275]
Step 5 of 5: pyridoxine 5'-phosphate synthase (EC 2.6.99.2). Genes: pdxJ (SAMN05216200_10272, A0A1M7S8T7)
  3-amino-2-oxopropyl phosphate + 1-deoxy-D-xylulose 5-phosphate = pyridoxine 5'-phosphate + phosphate + 2 H2O + H(+) [RHEA:15265]
